Organism: Halomonas salipaludis. Proteins placed by automatic annotation (unreviewed entries).

Sub-pathway: L-serine from 3-phospho-D-glycerate
Step 1 of 3: phosphoglycerate dehydrogenase (EC 1.1.1.95); 2-oxoglutarate reductase (EC 1.1.1.399). Genes: CK498_09550 (A0A2A2EYB5)
  (2R)-3-phosphoglycerate + NAD(+) = 3-phosphooxypyruvate + NADH + H(+) [RHEA:12641]
  (R)-2-hydroxyglutarate + NAD(+) = 2-oxoglutarate + NADH + H(+) [RHEA:49612]
Step 2 of 3: phosphoserine transaminase (EC 2.6.1.52). Genes: serC (CK498_03940, A0A2A2F485)
  O-phospho-L-serine + 2-oxoglutarate = 3-phosphooxypyruvate + L-glutamate [RHEA:14329]
  4-(phosphooxy)-L-threonine + 2-oxoglutarate = (R)-3-hydroxy-2-oxo-4-phosphooxybutanoate + L-glutamate [RHEA:16573]
Step 3 of 3: phosphoserine phosphatase (EC 3.1.3.3). Genes: serB (CK498_11410, A0A2A2EVA2)
  O-phospho-L-serine + H2O = L-serine + phosphate [RHEA:21208]
  O-phospho-D-serine + H2O = D-serine + phosphate [RHEA:24873]

Pathway: L-serine biosynthesis (amino-acid biosynthesis) in Halomonas salipaludis.
